Coenzyme A biosynthesis in Methanothermobacter tenebrarum

Class: Cofactor biosynthesis. Proteins placed by automatic annotation (unreviewed entries).

Sub-pathway: CoA from (R)-pantothenate
Step 3 of 5: phosphopantothenoylcysteine decarboxylase (EC 4.1.1.36); phosphopantothenate--cysteine ligase (CTP) (EC 6.3.2.5). Genes: coaBC (DPC56_02100, A0A328PEL0)
  N-[(R)-4-phosphopantothenoyl]-L-cysteine + H(+) = (R)-4'-phosphopantetheine + CO2 [RHEA:16793]
  (R)-4'-phosphopantothenate + L-cysteine + CTP = N-[(R)-4-phosphopantothenoyl]-L-cysteine + CMP + diphosphate + H(+) [RHEA:19397]
Step 4 of 5: pantetheine-phosphate adenylyltransferase (EC 2.7.7.3). Genes: coaD (DPC56_00715, A0A328PKG4)
  (R)-4'-phosphopantetheine + ATP + H(+) = 3'-dephospho-CoA + diphosphate [RHEA:19801]

Not placed at a step:
Member: aspartate 1-decarboxylase (EC 4.1.1.11); tyrosine decarboxylase (EC 4.1.1.25). Genes: mfnA (DPC56_01640, A0A328PB36)
  L-aspartate + H(+) = beta-alanine + CO2 [RHEA:19497]
  L-tyrosine + H(+) = tyramine + CO2 [RHEA:14345]
Member: 4-phosphopantoate--beta-alanine ligase (EC 6.3.2.36). Genes: DPC56_05025 (A0A328PHU1)
  (R)-4-phosphopantoate + beta-alanine + ATP = (R)-4'-phosphopantothenate + AMP + diphosphate + H(+) [RHEA:27930]
Member: pantoate kinase (EC 2.7.1.169). Genes: DPC56_06150 (A0A328PGR8)
  (R)-pantoate + ATP = (R)-4-phosphopantoate + ADP + H(+) [RHEA:28246]
Member: GTP-dependent dephospho-CoA kinase (EC 2.7.1.237). Genes: DPC56_06410 (A0A328PFY8)
  3'-dephospho-CoA + GTP = GDP + CoA + H(+) [RHEA:61156]
